L-arginine biosynthesis in Nadsonia fulvescens var. elongata DSM 6958

Class: Amino-acid biosynthesis. Proteins placed by automatic annotation (unreviewed entries).

Sub-pathway: L-arginine from L-ornithine and carbamoyl phosphate
Step 3 of 3: argininosuccinate lyase (EC 4.3.2.1). Genes: NADFUDRAFT_42754 (A0A1E3PJG0)
  2-(N(omega)-L-arginino)succinate = fumarate + L-arginine [RHEA:24020]

Sub-pathway: N(2)-acetyl-L-ornithine from L-glutamate
Step 1 of 4: amino-acid N-acetyltransferase (EC 2.3.1.1). Genes: NADFUDRAFT_83401 (A0A1E3PKR2)
  L-glutamate + acetyl-CoA = N-acetyl-L-glutamate + CoA + H(+) [RHEA:24292]
Step 1 of 4: amino-acid N-acetyltransferase (EC 2.3.1.1); glutamate N-acetyltransferase (EC 2.3.1.35). Genes: NADFUDRAFT_51206 (A0A1E3PKI2)
  L-glutamate + acetyl-CoA = N-acetyl-L-glutamate + CoA + H(+) [RHEA:24292]
  N(2)-acetyl-L-ornithine + L-glutamate = N-acetyl-L-glutamate + L-ornithine [RHEA:15349]

Not placed at a step:
Other members. Genes: NADFUDRAFT_47021 (A0A1E3PK52), NADFUDRAFT_73893 (A0A1E3PMU9), NADFUDRAFT_23286 (A0A1E3PN31)
